TCA cycle in Nonlabens dokdonensis DSW-6

Genome GCF_000332115.1 (Bacteroidota); 11 of 16 orthologous groups present.

- GltA, Citrate synthase (COG0372; EC 2.3.3.16): DDD_RS02410 (WP_015361135.1, 428 aa)
- AcnA, Aconitase A (COG1048; EC 4.2.1.3): DDD_RS11355 (WP_015363007.1, 755 aa)
- IcdM, Isocitrate dehydrogenase (COG2838; EC 1.1.1.42): DDD_RS00605 (WP_015360752.1, 739 aa)
- LeuB, Isocitrate dehydrogenase (COG0473; EC 1.1.1.42): DDD_RS16515 (WP_015364105.1, 478 aa)
- SucA, 2-oxoglutarate dehydrogenase complex, dehydrogenase (E1) component (COG0567; EC 1.2.4.2): DDD_RS08160 (WP_015362339.1, 919 aa)
- SucD, Succinyl-CoA synthetase, alpha subunit (COG0074; EC 6.2.1.5): DDD_RS13665 (WP_015363507.1, 290 aa)
- SucC, Succinyl-CoA synthetase, beta subunit (COG0045; EC 6.2.1.5): DDD_RS13580 (WP_015363489.1, 398 aa)
- SdhA, Succinate dehydrogenase, flavoprotein subunit (COG1053; EC 1.3.5.1): DDD_RS07280 (WP_015362161.1, 667 aa)
- SdhB/FrdB, Succinate dehydrogenase, Fe-S protein subunit (COG0479; EC 1.3.5.1): DDD_RS07285 (WP_015362162.1, 248 aa)
- FumC, Fumarase hydratase, class II (COG0114; EC 4.2.1.2): DDD_RS16090 (WP_015364020.1, 464 aa)
- Mdh, Malate dehydrogenase (COG0039; EC 1.1.1.37): DDD_RS01980 (WP_015361047.1, 306 aa)
Not found in this genome: AcnB (COG1049), Icd (COG0538), TtdA (COG1951), FumA (COG1838), AllD (COG2055)
